Prephenate biosynthesis in Microthlaspi erraticum

Class: Metabolic intermediate biosynthesis. Proteins placed by automatic annotation (unreviewed entries).

Sub-pathway: prephenate from chorismate
Step 1 of 1: chorismate mutase (EC 5.4.99.5). Genes: MERR_LOCUS6718 (A0A6D2HVJ3), MERR_LOCUS13466 (A0A6D2IHV4), MERR_LOCUS39101 (A0A6D2KFN9)
  chorismate = prephenate [RHEA:13897]
